Melanogenesis - Gavia stellata (red-throated loon)
KEGG pathway gste04916
Organism: Gavia stellata (red-throated loon) (Eukaryotes > Animals > Birds > other Neoaves)
Genes are placed on KEGG's reference pathway by orthology. The organism may not use every step.
Only part of this genome's gene assignments is listed here.
Class: Organismal Systems > Endocrine system

Interactions and regulation (reference wiring, genes placed by orthology):
  Key: -> activation, -| inhibition, => induced expression, =| repressed expression, --- binding, -+- dissociation, ..> indirect effect, -/- lost interaction, ... state change.
  GNAS -> ADCY1 group (ADCY1, ADCY5, ADCY7, ADCY8, ADCY9)
  WNT2B group (WNT2B, WNT4, WNT7B, WNT7A, WNT9A, WNT11, WNT16, 104260197 [WNT9], 104254956 [WNT11]) -> FZD2 group (FZD2, FZD3, FZD4, FZD5, FZD6, FZD10, 104254350 [FZD1_7]) (phosphorylation)
  FZD2 group -> 104259212 [GNAQ] (phosphorylation)
  104259212 [GNAQ] -> DVL1/DVL3 (phosphorylation)
  DVL1/DVL3 -| GSK3B
  GSK3B -| CTNNB1 (phosphorylation)
  CTNNB1 -> TCF7L2/LEF1
  TCF7L2/LEF1 => MITF
  PRKACB -> the complex of CREBBP + CREB1 group (CREB1, CREB3, CREB3L1, CREB3L2) (phosphorylation)
  the complex of CREBBP + CREB1 group => MITF
  KITLG -> KIT
  KIT -> HRAS/KRAS/NRAS
  HRAS/KRAS/NRAS -> RAF1
  RAF1 -> MAP2K1/MAP2K2 (phosphorylation)
  MAP2K1/MAP2K2 -> MAPK1 (phosphorylation)
  MAPK1 -> MITF (phosphorylation)
  MITF => TYR; TYRP1; DCT
  EDN1 -> EDNRB/104254306 [EDNRB]
  EDNRB/104254306 [EDNRB] -> GNAI3/104256031 [GNAI]
  GNAI3/104256031 [GNAI] -> PLCB4/PLCB1/PLCB2
  PLCB4/PLCB1/PLCB2 is linked to CALML4/CALM2/CALM1 via Calcium cation
  PLCB4/PLCB1/PLCB2 is linked to PRKCA via Diacylglycerol
  CALML4/CALM2/CALM1 -> CAMK2G/CAMK2D
  PRKCA ..> PRKACB

Genes:
  WNT2B (104257464): wingless-type MMTV integration site family, member 2 [K00182]
  WNT4 (104254940): wingless-type MMTV integration site family, member 4 [K00408]
  TYR (104263230): tyrosinase [K00505; EC 1.14.18.1]
  TYRP1 (104252389): 5,6-dihydroxyindole-2-carboxylic acid oxidase [K00506; EC 1.14.18.-]
  WNT7B (104261192): wingless-type MMTV integration site family, member 7 [K00572]
  WNT7A (104263926): wingless-type MMTV integration site family, member 7 [K00572]
  104260197: wingless-type MMTV integration site family, member 9 [K01064]
  WNT9A (104261095): wingless-type MMTV integration site family, member 9 [K01064]
  104254956: wingless-type MMTV integration site family, member 11 [K01384]
  WNT11 (104260417): wingless-type MMTV integration site family, member 11 [K01384]
  WNT16 (104257268): wingless-type MMTV integration site family, member 16 [K01558]
  DCT (104251797): dopachrome tautomerase [K01827; EC 5.3.3.12]
  CTNNB1 (104259786): catenin beta 1 [K02105]
  CALML4 (104250866): calmodulin-like protein 4 [K02183]
  CALM2 (104252770): calmodulin [K02183]
  CALM1 (104264423): LOW QUALITY PROTEIN: calmodulin-A-like [K02183]
  FZD2 (104262758): frizzled 2 [K02235]
  FZD3 (104254642): frizzled 3 [K02329]
  DVL1 (104251796): segment polarity protein dishevelled [K02353]
  DVL3 (104254635): segment polarity protein dishevelled [K02353]
  FZD4 (104257811): frizzled 4 [K02354]
  FZD5 (104262284): frizzled 5/8 [K02375]
  FZD6 (104258591): frizzled 6 [K02376]
  104254350: frizzled 1/7 [K02432]
  PRKCA (104258457): protein kinase C alpha type [K02677; EC 2.7.11.13]
  HRAS (104254756): GTPase HRas [K02833]
  FZD10 (104261820): frizzled 9/10 [K02842]
  GSK3B (104263022): glycogen synthase kinase-3 beta [K03083; EC 2.7.11.26]
  104254306: endothelin B receptor-like [K04198]
  EDNRB (104262549): endothelin B receptor [K04198]
  PRKACB (104252377): cAMP-dependent protein kinase catalytic subunit beta isoform X1 [K04345; EC 2.7.11.11]
  RAF1 (104251683): RAF proto-oncogene serine/threonine-protein kinase-like [K04366; EC 2.7.11.1]
  MAP2K1 (104257768): dual specificity mitogen-activated protein kinase kinase 1 [K04368; EC 2.7.12.2]
  MAP2K2 (104257187): dual specificity mitogen-activated protein kinase kinase 2 [K04369; EC 2.7.12.2]
  MAPK1 (104265038): mitogen-activated protein kinase 1 [K04371; EC 2.7.11.24]
  TCF7L2 (104263863): transcription factor 7-like 2 [K04491]
  LEF1 (104254847): lymphoid enhancer-binding factor 1 [K04492]
  CREBBP (104262495): LOW QUALITY PROTEIN: CREB-binding protein-like [K04498; EC 2.3.1.48]
  CAMK2G (104256263): calcium/calmodulin-dependent protein kinase type II subunit gamma-like [K04515; EC 2.7.11.17]
  CAMK2D (104257062): calcium/calmodulin-dependent protein kinase type II subunit delta [K04515; EC 2.7.11.17]
  104256031: guanine nucleotide-binding protein G(i) subunit alpha-1-like [K04630]
  GNAI3 (104260094): guanine nucleotide-binding protein G(k) subunit alpha [K04630]
  GNAS (104254837): guanine nucleotide-binding protein G(s) subunit alpha [K04632]
  104259212: guanine nucleotide-binding protein G(q) subunit alpha [K04634]
  KIT (104251374): mast/stem cell growth factor receptor Kit [K05091; EC 2.7.10.1]
  KITLG (104250635): KIT ligand [K05461]
  PLCB4 (104255907): phosphatidylinositol phospholipase C, beta [K05858; EC 3.1.4.11]
  PLCB1 (104258535): phosphatidylinositol phospholipase C, beta [K05858; EC 3.1.4.11]
  PLCB2 (104260409): phosphatidylinositol phospholipase C, beta [K05858; EC 3.1.4.11]
  CREB1 (104264897): cyclic AMP-responsive element-binding protein 1 isoform X1 [K05870]
  KRAS (104250297): GTPase HRas [K07827]
  NRAS (104260191): GTPase NRas [K07828]
  ADCY1 (104257710): adenylate cyclase 1 [K08041; EC 4.6.1.1]
  ADCY5 (104253444): adenylate cyclase 5 [K08045; EC 4.6.1.1]
  ADCY7 (104256338): adenylate cyclase 7 [K08047; EC 4.6.1.1]
  ADCY8 (104259822): adenylate cyclase 8 [K08048; EC 4.6.1.1]
  ADCY9 (104254777): adenylate cyclase 9 [K08049; EC 4.6.1.1]
  ASIP (104254018): agouti signaling protein [K08725]
  CREB3 (104260580): cyclic AMP-responsive element-binding protein 3-like [K09048]
  CREB3L1 (104262721): cyclic AMP-responsive element-binding protein 3-like protein 1 [K09048]
  CREB3L2 (104264438): cyclic AMP-responsive element-binding protein 3-like protein 2 [K09048]
  MITF (104261855): microphthalmia-associated transcription factor isoform X1 [K09455]
  EDN1 (104264915): endothelin-1 [K16366]
